Organism: Profundibacter amoris BAR1, genome GCF_003544895.1 (Alphaproteobacteria); 12 of 12 orthologous groups of one pathway present.

- ModA, ABC-type molybdate transport system, periplasmic component (COG0725): BAR1_RS08650 (WP_162891719.1, 249 aa)
- ModB, ABC-type molybdate transport system, permease component (COG4149): BAR1_RS08645 (WP_118942651.1, 226 aa)
- ModC, ABC-type molybdate transport system, ATPase component (COG4148): BAR1_RS08640 (WP_118942650.1, 333 aa)
- MoaA, GTP 3',8-cyclase MoaA (COG2896; EC 4.1.99.22): BAR1_RS05725 (WP_118942136.1, 336 aa)
  GTP + AH2 + S-adenosyl-L-methionine = (8S)-3',8-cyclo-7,8-dihydroguanosine 5'-triphosphate + 5'-deoxyadenosine + L-methionine + A + H(+)
- MoaC, Molybdenum cofactor biosynthesis enzyme MoaC (COG0315; EC 4.6.1.17): BAR1_RS09905 (WP_118942871.1, 158 aa)
  (8S)-3',8-cyclo-7,8-dihydroguanosine 5'-triphosphate = cyclic pyranopterin phosphate + diphosphate
- MoaE, Molybdopterin synthase catalytic subunit MoaE (COG0314; EC 2.8.1.12): BAR1_RS15335 (WP_118943838.1, 147 aa)
  2 [molybdopterin-synthase sulfur-carrier protein]-C-terminal-Gly-aminoethanethioate + cyclic pyranopterin phosphate + H2O = molybdopterin + 2 [molybdopterin-synthase sulfur-carrier protein]-C-terminal Gly-Gly + 2 H(+)
- MoaD, Molybdopterin synthase sulfur carrier subunit MoaD (COG1977; EC 2.8.1.12): BAR1_RS15340 (WP_118944510.1, 81 aa)
  2 [molybdopterin-synthase sulfur-carrier protein]-C-terminal-Gly-aminoethanethioate + cyclic pyranopterin phosphate + H2O = molybdopterin + 2 [molybdopterin-synthase sulfur-carrier protein]-C-terminal Gly-Gly + 2 H(+)
- MobA, Molybdopterin-guanine dinucleotide biosynthesis protein A (COG0746; EC 2.7.7.77): BAR1_RS15180 (WP_118943811.1, 207 aa)
  Mo-molybdopterin + GTP + H(+) = Mo-molybdopterin guanine dinucleotide + diphosphate
- MobB, Molybdopterin-guanine dinucleotide biosynthesis adapter protein (COG1763): BAR1_RS15175 (WP_118943810.1, 595 aa)
- ThiF, Molybdopterin biosynthesis adenylyltransferase (COG0476; EC 2.7.7.80): BAR1_RS14930 (WP_228408568.1, 350 aa)
  [molybdopterin-synthase sulfur-carrier protein]-C-terminal Gly-Gly + ATP + H(+) = [molybdopterin-synthase sulfur-carrier protein]-C-terminal Gly-Gly-AMP + diphosphate
- MoeA, Molybdopterin Mo-transferase (COG0303; EC 2.10.1.1): BAR1_RS01640 (WP_118941411.1, 421 aa), BAR1_RS09915 (WP_118942873.1, 391 aa), BAR1_RS15175 (WP_118943810.1, 595 aa)
  adenylyl-molybdopterin + molybdate = Mo-molybdopterin + AMP + H(+)
- MoaB, Molybdopterin adenylyltransferase MoaB/MogA (COG0521; EC 2.7.7.75): BAR1_RS15255 (WP_228408571.1, 189 aa)
  molybdopterin + ATP + H(+) = adenylyl-molybdopterin + diphosphate

Pathway or system: Molybdopterin biosynthesis.
